Organism: Infirmifilum uzonense 1807-2, genome GCF_000993805.1 (Crenarchaeota); 1 of 2 orthologous groups of one pathway present.

- AdhE, Succinate-semialdehyde dehydrogenase (COG1012; EC 1.2.1.16): MA03_RS02735 (WP_236944920.1, 502 aa)
Not found in this genome: PutA (COG0506)

Pathway or system: Proline degradation.
